Methane metabolism in Mesorhizobium amorphae CCNWGS0123
Subsystem of KBase model GCF_001686985.1, a genome-scale metabolic model of Mesorhizobium amorphae CCNWGS0123. It holds 3 reactions and 4 genes.
The model file names no subsystems; reactions are grouped by the subsystem or pathway that their identifiers have in BiGG, VMH, KEGG or MetaCyc, so a group may be only a fragment of its pathway.

1. ATP:D-fructose-6-phosphate 1-phosphotransferase, EC 2.7.1.11
   ATP + D-fructose-6-phosphate <=> ADP + H+ + D-fructose-1,6-bisphosphate  (cytosol)
   Genes: A6B35_RS10835

2. D-Fructose-1,6-bisphosphate 1-phosphohydrolase, EC 3.1.3.11
   H2O + D-fructose-1,6-bisphosphate => Phosphate + D-fructose-6-phosphate  (cytosol)
   Genes: A6B35_RS20930

3. D-fructose-1,6-bisphosphate D-glyceraldehyde-3-phosphate-lyase (glycerone-phosphate-forming), EC 4.1.2.13
   D-fructose-1,6-bisphosphate <=> Glycerone-phosphate + Glyceraldehyde3-phosphate  (cytosol)
   Genes: A6B35_RS10985 or A6B35_RS01460